Primary root development

Organism: Panicum hallii var. hallii ("HAL2")
Source: Plant Reactome R-PHH-9030654; GO: primary root development (GO:0080022)

Inferred computationally, by protein orthology, from the curated rice pathway; names of forms and residue numbers follow that pathway's proteins.

Parent pathway: Root structure development

Steps (the source gives no order):

Step 1. Expression of CINV1
Outputs: GQ55_1G258600
Location: cytosol

Step 2. Expression of DGL1
Outputs: GQ55_2G089100
Location: nucleoplasm

Step 3. Expression of EL5
Outputs: GQ55_1G266200
Location: plasma membrane

Step 4. Expression of ERF2
Outputs: GQ55_4G316600
Location: nucleoplasm

Step 5. Expression of GATB
Outputs: GQ55_8G196300
Location: mitochondrial matrix

Step 6. Expression of GLU3
Outputs: Homologues of GLU3
Location: plasma membrane
Where:
  Homologues of GLU3 = any of GQ55_7G197600, GQ55_7G197400

Step 7. Expression of GNA1
Outputs: GQ55_2G301200
Location: cytosol

Step 8. Expression of MOGS
Outputs: Homologues of MOGS
Location: endoplasmic reticulum membrane
Where:
  Homologues of MOGS = any of GQ55_5G038600, GQ55_3G282500

Step 9. Expression of SHB
Outputs: GQ55_3G286000
Location: nucleoplasm

Step 10. Expression of SPR1
Outputs: GQ55_5G055400
Location: mitochondrion

Step 11. Expression of TOP1
Outputs: GQ55_6G037400
Location: nucleoplasm

Step 12. Expression of ORC3
Outputs: Homologues of ORC3
Location: nucleoplasm
Where:
  Homologues of ORC3 = any of GQ55_9G310200, GQ55_3G473400

Step 13. Proteosomal degradation of IAA13
Inputs: GQ55_9G089800
Location: nucleoplasm

Step 14. Expression of LBD1-8
Outputs: GQ55_5G109800
Location: nucleoplasm
Activated by: GQ55_6G255500

Step 15. Binding of IAA13 to ARF19
Inputs: GQ55_6G255500 + GQ55_9G089800
Outputs: ARF19:IAA13
Location: nucleoplasm
Inhibitors (-): IAA
Where:
  ARF19:IAA13 = complex of GQ55_6G255500, GQ55_9G089800
  IAA = indole-3-acetic acid

Participating genes (18): GQ55_1G258600, GQ55_1G266200, GQ55_2G089100, GQ55_2G301200, GQ55_3G282500, GQ55_3G286000, GQ55_3G473400, GQ55_4G316600, GQ55_5G038600, GQ55_5G055400, GQ55_5G109800, GQ55_6G037400, GQ55_6G255500, GQ55_7G197400, GQ55_7G197600, GQ55_8G196300, GQ55_9G089800, GQ55_9G310200